Tetrahydrofolate biosynthesis in Brevundimonas subvibrioides ATCC 15264

Class: Cofactor biosynthesis. Proteins placed by automatic annotation (unreviewed entries).

Sub-pathway: 2-amino-4-hydroxy-6-hydroxymethyl-7,8-dihydropteridine diphosphate from 7,8-dihydroneopterin triphosphate
Step 3 of 4: dihydroneopterin aldolase (EC 4.1.2.25). Genes: Bresu_0919 (D9QN31)
  7,8-dihydroneopterin = 6-hydroxymethyl-7,8-dihydropterin + glycolaldehyde [RHEA:10540]

Sub-pathway: 7,8-dihydrofolate from 2-amino-4-hydroxy-6-hydroxymethyl-7,8-dihydropteridine diphosphate and 4-aminobenzoate
Step 1 of 2: dihydropteroate synthase (EC 2.5.1.15). Genes: Bresu_0870 (D9QML4)
  (7,8-dihydropterin-6-yl)methyl diphosphate + 4-aminobenzoate = 7,8-dihydropteroate + diphosphate [RHEA:19949]
Step 2 of 2: tetrahydrofolate synthase (EC 6.3.2.17); dihydrofolate synthase (EC 6.3.2.12). Genes: Bresu_3218 (D9QFK9)
  (6S)-5,6,7,8-tetrahydrofolyl-(gamma-L-Glu)(n) + L-glutamate + ATP = (6S)-5,6,7,8-tetrahydrofolyl-(gamma-L-Glu)(n+1) + ADP + phosphate + H(+) [RHEA:10580]
  7,8-dihydropteroate + L-glutamate + ATP = 7,8-dihydrofolate + ADP + phosphate + H(+) [RHEA:23584]
  (6R)-5,10-methylenetetrahydrofolyl-(gamma-L-Glu)(n) + L-glutamate + ATP = (6R)-5,10-methylenetetrahydrofolyl-(gamma-L-Glu)(n+1) + ADP + phosphate + H(+) [RHEA:51912]
  10-formyltetrahydrofolyl-(gamma-L-Glu)(n) + L-glutamate + ATP = 10-formyltetrahydrofolyl-(gamma-L-Glu)(n+1) + ADP + phosphate + H(+) [RHEA:51904]

Sub-pathway: 5,6,7,8-tetrahydrofolate from 7,8-dihydrofolate
Step 1 of 1: dihydrofolate reductase (EC 1.5.1.3). Genes: Bresu_2478 (D9QKX3)
  (6S)-5,6,7,8-tetrahydrofolate + NADP(+) = 7,8-dihydrofolate + NADPH + H(+) [RHEA:15009]

Not placed at a step:
Other members. Genes: Bresu_2510 (D9QL05)
